Organism: Homo sapiens

Components:
CYP2C9 (Cytochrome P450 2C9, UniProt P11712)
CYP2C18 (Cytochrome P450 2C18, UniProt P33260)
CYP2C19 (Cytochrome P450 2C19, UniProt P33261)

hu.MAP: huMAP3_05256.1
Evidence: machine learning method evidence used in automatic assertion (ECO:0008004)

Complex: Predicted complex CYP2C18-CYP2C19-CYP2C9
Complex Portal accession: CPX-11047